Galactose metabolism in Hallella bergensis DSM 17361

Class: Carbohydrate metabolism. Proteins placed by automatic annotation (unreviewed entries).

Member: UDP-glucose 4-epimerase (EC 5.1.3.2). Genes: galE (HMPREF0645_0940, D1PVF5)
  UDP-alpha-D-glucose = UDP-alpha-D-galactose [RHEA:22168]
